Pathway: Taurine and hypotaurine metabolism - Microbacterium oryzae
KEGG pathway moj00430
Organism: Microbacterium oryzae (Prokaryotes > Bacteria > Actinomycetota > Microbacterium)
The steps and any description are KEGG's general ones. This genome's genes are matched to them by orthology.
Class: Metabolism > Metabolism of other amino acids

Phosphate acetyltransferase-acetate kinase pathway, acetyl-CoA => acetate (module M00579, complete in this genome):
(1) Acetyl-CoA <=> Acetyl phosphate. Acetyl-CoA + Orthophosphate <=> CoA + Acetyl phosphate (R00230, EC 2.3.1.8). Catalysed by phosphate acetyltransferase: D7D94_13940.
(2) Acetyl phosphate <=> Acetate. ATP + Acetate <=> ADP + Acetyl phosphate (R00315, EC 2.7.2.1). Catalysed by acetate kinase: D7D94_13945.

Further reactions:
  L-Alanine <=> Pyruvate. L-Alanine + NAD+ + H2O <=> Pyruvate + Ammonia + NADH + H+ (R00396, EC 1.4.1.1). Catalysed by alanine dehydrogenase: ald (D7D94_10855).

Modules complete in this genome:
  Phosphate acetyltransferase-acetate kinase pathway, acetyl-CoA => acetate (M00579)
